Organism: Methanocaldococcus fervens AG86. Proteins placed by automatic annotation (unreviewed entries).

Member: fructose-bisphosphatase (EC 3.1.3.11); fructose-bisphosphate aldolase (EC 4.1.2.13). Genes: fbp (Mefer_0560, C7P749)
  beta-D-fructose 1,6-bisphosphate + H2O = beta-D-fructose 6-phosphate + phosphate [RHEA:11064]
  beta-D-fructose 1,6-bisphosphate = D-glyceraldehyde 3-phosphate + dihydroxyacetone phosphate [RHEA:14729]
Member: pyruvate, water dikinase (EC 2.7.9.2). Genes: Mefer_0788 (C7P7S4)
  pyruvate + ATP + H2O = phosphoenolpyruvate + AMP + phosphate + 2 H(+) [RHEA:11364]
Member: glucose-6-phosphate isomerase (EC 5.3.1.9). Genes: pgi (Mefer_1516, C7P5E1)
  alpha-D-glucose 6-phosphate = beta-D-fructose 6-phosphate [RHEA:11816]
Member: triose-phosphate isomerase (EC 5.3.1.1). Genes: tpiA (Mefer_1530, C7P5F5)
  D-glyceraldehyde 3-phosphate = dihydroxyacetone phosphate [RHEA:18585]

Pathway: gluconeogenesis (carbohydrate biosynthesis) in Methanocaldococcus fervens AG86.
